Glycine biosynthesis in Paracoccus sanguinis

Class: Amino-acid biosynthesis. Proteins placed by automatic annotation (unreviewed entries).

Sub-pathway: glycine from L-serine
Step 1 of 1: glycine hydroxymethyltransferase (EC 2.1.2.1). Genes: glyA (SAMN05444276_102459, A0A1H2XE07)
  (6R)-5,10-methylene-5,6,7,8-tetrahydrofolate + glycine + H2O = (6S)-5,6,7,8-tetrahydrofolate + L-serine [RHEA:15481]
